Organism: Lolium perenne
Source: MapMan bin assignment (PLAZA 5.0)

Genes assigned to this bin (1):
- V3.Lp_chr2_0G4672

MapMan bin: RNA biosynthesis > RNA polymerase II-dependent transcription > transcription elongation > SPT4-SPT5 transcription elongation complex > component SPT4
Identifier: 15.3.5.3.1
Parent bin: RNA biosynthesis > RNA polymerase II-dependent transcription > transcription elongation > SPT4-SPT5 transcription elongation complex
